MapMan bin: Photosynthesis > photophosphorylation > ATP synthase complex > peripheral CF1 subcomplex > subunit epsilon
Species: Chenopodium quinoa
Database: MapMan bin assignment (MapMan store resource 546)
Identifier: 1.1.9.2.5
Parent bin: Photosynthesis > photophosphorylation > ATP synthase complex > peripheral CF1 subcomplex

Genes assigned to this bin (4):
- aur62004683-ra
- aur62006477-ra
- yp_009380138.1
- aur62010529-ra
